KEGG_SMALL_NUCLEAR_RIBONUCLEOPROTEIN_E
Populus trichocarpa, PlantGSEA

small nuclear ribonucleoprotein E

Genes (2):
Potri.006G174000 Potri.018G096200
